Cytoskeleton in muscle cells - Sturnira hondurensis
KEGG pathway shon04820
Organism: Sturnira hondurensis (Eukaryotes > Animals > Mammals > Chiroptera)
The steps and any description are KEGG's general ones. This genome's genes are matched to them by orthology.
Class: Cellular Processes > Cell motility

Genes
  AMPD1 (118982010): AMP deaminase 1 isoform X1 [K01490; EC 3.5.4.6]
  AMPD3 (118989755): AMP deaminase 3 isoform X1 [K01490; EC 3.5.4.6]
  AMPD2 (118990030): AMP deaminase 2 isoform X1 [K01490; EC 3.5.4.6]
  ATP1A1 (118982030): sodium/potassium-transporting ATPase subunit alpha-1 [K01539; EC 7.2.2.13]
  118996417: sodium/potassium-transporting ATPase subunit alpha-2 [K01539; EC 7.2.2.13]
  118996431: sodium/potassium-transporting ATPase subunit alpha-4 [K01539; EC 7.2.2.13]
  ATP1A3 (119000480): sodium/potassium-transporting ATPase subunit alpha-3 isoform X1 [K01539; EC 7.2.2.13]
  ATP1B2 (118974621): sodium/potassium-transporting ATPase subunit beta-2 isoform X1 [K01540]
  ATP1B1 (118979057): sodium/potassium-transporting ATPase subunit beta-1 [K01540]
  ATP1B3 (118990746): sodium/potassium-transporting ATPase subunit beta-3 [K01540]
  ATP1B4 (118998368): protein ATP1B4 [K01540]
  ENO1 (118998116): alpha-enolase isoform X1 [K01689; EC 4.2.1.11]
  ENO3 (119001067): beta-enolase isoform X1 [K01689; EC 4.2.1.11]
  ENO2 (119002337): gamma-enolase [K01689; EC 4.2.1.11]
  FMN2 (119003193): formin 2 [K02184]
  DAAM2 (118991081): disheveled-associated activator of morphogenesis 2 isoform X1 [K04512]
  DAAM1 (118992455): disheveled-associated activator of morphogenesis 1 isoform X1 [K04512]
  COMP (118975131): cartilage oligomeric matrix protein isoform X1 [K04659]
  THBS4 (118977353): thrombospondin-4 [K04659]
  THBS3 (118990158): thrombospondin-3 [K04659]
  THBS2 (118999646): thrombospondin-2 [K04659]
  DCN (118999925): decorin [K04660]
  LAMA2 (118986712): laminin subunit alpha-2 isoform X1 [K05637]
  LAMA1 (118989974): laminin subunit alpha-1 isoform X1 [K05637]
  ACTB (118995015): actin, cytoplasmic 1 [K05692]
  ACTG1 (119002891): actin, cytoplasmic 2 [K05692]
  VCL (118993501): vinculin isoform X1 [K05700]
  ITGB1 (118991564): integrin beta-1 [K05719]
  MYL1 (118984233): myosin light chain 1 [K05738]
  DIAPH1 (118998456): diaphanous 1 [K05740]
  DIAPH2 (118997207): diaphanous 2 [K05741]
  DIAPH3 (118981844): diaphanous 3 [K05745]
  TNNC1 (118993381): troponin C, slow skeletal and cardiac muscles [K05865]
  SPTAN1 (118980139): spectrin alpha, non-erythrocytic (fodrin) [K06114]
  SPTBN4 (118988082): spectrin beta, non-erythrocytic 1/4/5 [K06115]
  SPTBN1 (118988381): spectrin beta, non-erythrocytic 1/4/5 [K06115]
  COL1A1 (118978105): collagen alpha-1(I) chain isoform X1 [K06236]
  COL1A2 (118987350): collagen alpha-2(I) chain [K06236]
  COL4A4 (118975371): collagen alpha-4(IV) chain isoform X1 [K06237]
  COL4A3 (118975373): collagen alpha-3(IV) chain [K06237]
  COL4A2 (118981561): collagen alpha-2(IV) chain [K06237]
  COL4A1 (118981562): collagen alpha-1(IV) chain isoform X1 [K06237]
  COL4A5 (118984177): collagen alpha-5(IV) chain [K06237]
  COL6A6 (118997583): collagen alpha-6(VI) chain [K06238]
  COL6A5 (118997584): collagen alpha-5(VI) chain isoform X1 [K06238]
  118997585: collagen alpha-4(VI) chain-like [K06238]
  COL6A2 (119000241): collagen alpha-2(VI) chain isoform X1 [K06238]
  COL6A1 (119000242): collagen alpha-1(VI) chain isoform X1 [K06238]
  COL6A3 (119003042): collagen alpha-3(VI) chain isoform X1 [K06238]
  AGRN (118998230): agrin [K06254]
  HSPG2 (118977847): basement membrane-specific heparan sulfate proteoglycan core protein isoform X1 [K06255]
  SDC1 (118979393): syndecan 1 [K06257]
  DAG1 (118989476): dystroglycan 1 [K06265]
  TLN1 (118979887): talin-1 isoform X1 [K06271]
  TLN2 (118992280): talin-2 [K06271]
  ZYX (118997010): zyxin [K06273]
  ITGA2B (119001963): integrin alpha-IIb [K06476]
  ITGA1 (118981677): integrin alpha-1 [K06480]
  ITGA2 (118981671): integrin alpha-2 isoform X1 [K06481]
  ITGA3 (118978022): integrin alpha-3 [K06482]
  ITGA4 (118985637): integrin alpha-4 [K06483]
  ITGA6 (118985704): integrin alpha-6 isoform X1 [K06485]
  ITGAV (118985328): integrin alpha-V isoform X1 [K06487]
  ITGB3 (119003549): integrin beta-3 [K06493]
  ITGB4 (119000450): integrin beta-4 isoform X1 [K06525]
  ITGA7 (118975963): integrin alpha-7 isoform X1 [K06583]
  ITGA8 (118997129): integrin alpha-8 [K06584]
  ITGA9 (119004072): integrin alpha-9 isoform X1 [K06585]
  ITGA10 (118982132): integrin alpha-10 isoform X1 [K06586]
  ITGA11 (118992354): integrin alpha-11 [K06587]
  ITGB5 (118978309): integrin beta-5 [K06588]
  ITGB6 (118985786): integrin beta-6 isoform X1 [K06589]
  ITGB8 (118993781): integrin beta-8 isoform X1 [K06591]
  VCAN (118977309): versican core protein [K06793]
  FBN1 (118992597): fibrillin 1 [K06825]
  NID1 (118980684): nidogen (entactin) [K06826]
  NID2 (118992393): nidogen (entactin) [K06826]
  DSG2 (118977542): desmoglein-2 [K07597]
  DSC2 (118977472): desmocollin-2 isoform X1 [K07601]
  VIM (118997141): vimentin [K07606]
  DES (118975344): desmin [K07610]
  LMNB1 (118974972): lamin B [K07611]
  LMNB2 (118984455): lamin B [K07611]
  118989789: lamin B [K07611]
  BGN (118996032): biglycan [K08118]
  COL9A2 (118977652): collagen alpha-2(IX) chain [K08131]
  COL9A1 (118978716): collagen alpha-1(IX) chain isoform X1 [K08131]
  COL9A3 (118996575): collagen alpha-3(IX) chain [K08131]
  ANK2 (118975476): ankyrin-2 [K09255]
  ANK3 (118998506): ankyrin-3 [K09259]
  TPM3 (118990194): tropomyosin alpha-3 chain isoform X1 [K09290]
  CSRP3 (118983097): cysteine and glycine-rich protein [K09377]
  CSRP1 (119003895): cysteine and glycine-rich protein [K09377]
  JUP (118978065): junction plakoglobin [K10056]
  MYL2 (118991347): myosin regulatory light chain 2 [K10351]
  MYH10 (118974740): myosin-10 isoform X1 [K10352]
  MYH11 (119002070): myosin-11 isoform X1 [K10352]
  MYH9 (119002292): myosin-9 [K10352]
  ACTA1 (119003216): actin, alpha skeletal muscle [K10354]
  CAPZA3 (118978484): F-actin-capping protein subunit alpha-3 [K10364]
  CAPZA1 (118981959): F-actin-capping protein subunit alpha-1 [K10364]
  118983756: F-actin-capping protein subunit alpha-1-like [K10364]
  118999573: F-actin-capping protein subunit alpha-2-like [K10364]
  CAPZA2 (118999585): F-actin-capping protein subunit alpha-2 isoform X1 [K10364]
  CAPZB (118977849): F-actin-capping protein subunit beta isoform X1 [K10365]
  DMD (118989950): dystrophin [K10366]
  TMOD1 (118979614): tropomodulin [K10370]
  TMOD2 (118992630): tropomodulin [K10370]
  TMOD3 (118992633): tropomodulin [K10370]
  119000873: troponin I, slow skeletal muscle [K10371]
  TNNI1 (119003922): troponin I, slow skeletal muscle [K10371]
  TNNT1 (118981376): troponin T, slow skeletal muscle [K10372]
  TPM1 (118992281): tropomyosin alpha-1 chain isoform X1 [K10373]
  TPM2 (118979693): tropomyosin 2 [K10374]
  TPM4 (118975051): tropomyosin 4 [K10375]
  DSP (118986430): desmoplakin isoform X1 [K10381]
  PLEC (118988802): plectin [K10388]
  TRIM54 (119001423): tripartite motif-containing protein 54 [K10653]
  TRIM55 (118995518): tripartite motif-containing protein 55 isoform X1 [K10654]
  TRIM63 (118977775): E3 ubiquitin-protein ligase TRIM63 isoform X1 [K10655; EC 2.3.2.27]
  TNNC2 (118985539): troponin C, skeletal muscle [K12042]
  TNNI2 (118988337): troponin I, fast skeletal muscle [K12043]
  TNNI3 (118981346): troponin I, cardiac muscle [K12044]
  TNNT2 (119003942): troponin T, cardiac muscle [K12045]
  TNNT3 (118988336): troponin T, fast skeletal muscle [K12046]
  ACTC1 (118993629): actin, alpha cardiac muscle 1 [K12314]
  ACTG2 (119000076): actin, gamma-enteric smooth muscle [K12315]
  MYBPC1 (119002440): myosin-binding protein C, slow-type [K12557]
  SGCD (118986114): delta-sarcoglycan [K12563]
  SGCG (118994849): gamma-sarcoglycan [K12564]
  SGCA (118978117): alpha-sarcoglycan [K12565]
  SGCB (118978605): beta-sarcoglycan [K12566]
  TTN (118985648): titin isoform X1 [K12567; EC 2.7.11.1]
  MYBPC3 (118974534): myosin-binding protein C, cardiac-type [K12568]
  MYL3 (118976233): myosin light chain 3 [K12749]
  MYL4 (119003700): myosin light chain 4 [K12750]
  MYL5 (118988104): myosin light chain 5 [K12753]
  MYL7 (118983463): myosin regulatory light chain 7 [K12754]
  MYL9 (118985434): myosin regulatory light polypeptide 9 [K12755]
  MYL11 (119000459): myosin regulatory light chain 2, skeletal muscle isoform isoform X1 [K12758]
  ELN (118992787): elastin isoform X1 [K14211]
  118976578: four and a half LIM domains protein 1 [K14365]
  118982069: four and a half LIM domains protein 1 [K14365]
  118997701: four and a half LIM domains protein 1 [K14365]
  FHL2 (118992934): four and a half LIM domains protein 2 [K14380]
  SDC3 (118994571): syndecan 3 [K16337]
  SDC4 (118985525): syndecan 4 [K16338]
  THBS1 (118993608): thrombospondin-1 [K16857]
  118979948: fibulin-1 [K17307]
  FBLN2 (118980841): fibulin-2 isoform X1 [K17307]
  FBLN1 (118989407): fibulin-1 isoform X1 [K17307]
  OBSCN (119002764): obscurin [K17531; EC 2.7.11.1]
  118980806: myosin-6 [K17751]
  MYH7 (118980808): myosin-7 [K17751]
  NEB (118974376): nebulin [K18267]
  SYNE1 (118990496): nesprin-1 isoform X1 [K19326]
  SYNE2 (118976599): nesprin-2 isoform X1 [K19346]
  SUN1 (118995058): SUN domain-containing protein 1 isoform X1 [K19347]
  SUN2 (119002480): SUN domain-containing protein 2 [K19347]
  LBR (119003171): delta(14)-sterol reductase LBR isoform X1 [K19532; EC 1.3.1.70]
  COL3A1 (118985320): collagen alpha-1(III) chain [K19720]
  COL5A1 (118980093): collagen alpha-1(V) chain isoform X1 [K19721]
  COL5A2 (118985319): collagen alpha-2(V) chain [K19721]
  COL11A1 (118990623): collagen alpha-1(XI) chain isoform X1 [K19721]
  COL11A2 (118991474): collagen alpha-2(XI) chain isoform X1 [K19721]
  COL27A1 (118995954): collagen alpha-1(XXVII) chain isoform X1 [K19721]
  COL24A1 (118997347): collagen alpha-1(XXIV) chain [K19721]
  PDLIM5 (118987040): PDZ and LIM domain protein 5/6/7 [K19867]
  LDB3 (118989309): PDZ and LIM domain protein 5/6/7 [K19867]
  PDLIM7 (118999754): PDZ and LIM domain protein 5/6/7 [K19867]
  MYOT (118997399): myotilin [K19875]
  TCAP (118978046): telethonin [K19879]
  ACTN2 (118980687): alpha-actinin-2 isoform X1 [K21073]
  ACTN3 (118991784): alpha-actinin-3 [K21073]
  ANKRD1 (118987972): ankyrin repeat domain-containing protein 1 [K21433]
  ANKRD2 (118990278): ankyrin repeat domain-containing protein 2 [K21434]
  ANKRD23 (118992959): ankyrin repeat domain-containing protein 23 [K21438]
  SYNE3 (118976573): nesprin-3 [K21761]
  118998467: myopalladin [K22028]
  LMOD3 (118983432): leiomodin [K22030]
  LMOD2 (118993988): leiomodin [K22030]
  LMOD1 (119003887): leiomodin [K22030]
  SSPN (118978427): sarcospan [K22194]
  FBN2 (118974867): fibrillin 2/3 [K23342]
  FBN3 (118994046): fibrillin 2/3 [K23342]
  PDLIM2 (118975098): PDZ and LIM domain protein 1/2/3/4 [K23353]
  PDLIM4 (118990109): PDZ and LIM domain protein 1/2/3/4 [K23353]
  PDLIM1 (118990308): PDZ and LIM domain protein 1/2/3/4 [K23353]
  PDLIM3 (118993089): PDZ and LIM domain protein 1/2/3/4 [K23353]
  SPTBN2 (118991794): spectrin beta, non-erythrocytic 2 [K23932]
  FMNL2 (118974441): formic-like protein [K23957]
  FMNL3 (118976506): formic-like protein [K23957]
  FMNL1 (119001669): formic-like protein [K23957]
  INF2 (118988411): inverted formin-2 [K23958]
  SNTA1 (118985380): alpha-syntrophin [K24063]
  SNTB2 (118983805): beta-syntrophin [K24064]
  SNTB1 (118988635): beta-syntrophin [K24064]
  SYNPO2 (118979991): synaptopodin-2 [K24066]
  118974614: myosin-2 [K24220]
  FHL3 (118977650): four and a half LIM domains protein 3 [K24414]
  NRAP (118999407): nebulin-related-anchoring protein [K24421]
  MYBPHL (118990042): myosin-binding protein H [K24494]
  MYBPH (119003904): myosin-binding protein H [K24494]
  MYOM3 (118977786): myomesin [K24495]
  MYOM1 (118997069): myomesin [K24495]
  MYOM2 (118999048): myomesin [K24495]
  NEBL (118995164): nebulette [K25865]
  DTNA (118977696): dystrobrevin alpha [K26998]
  SGCE (118987348): epsilon-sarcoglycan [K27061]
  SGCZ (118992997): zeta-sarcoglycan [K27062]
  XIRP1 (118976216): xin actin-binding repeat-containing protein [K27381]
  XIRP2 (118985750): xin actin-binding repeat-containing protein [K27381]
  CKM (118995435): creatine kinase M-type [K27382; EC 2.7.3.2]
  FLNC (118989170): filamin-C [K27393]
  TMEM43 (118990652): transmembrane protein 43 [K27488]
